1,4-dihydroxy-2-naphthoate biosynthesis in Pelotomaculum schinkii

Class: Quinol/quinone metabolism. Proteins placed by automatic annotation (unreviewed entries).

Sub-pathway: 1,4-dihydroxy-2-naphthoate from chorismate
Step 2 of 7: 2-succinyl-5-enolpyruvyl-6-hydroxy-3-cyclohexene-1-carboxylic-acid synthase (EC 2.2.1.9). Genes: menD (Psch_02358, A0A4Y7R940)
  isochorismate + 2-oxoglutarate + H(+) = 5-enolpyruvoyl-6-hydroxy-2-succinyl-cyclohex-3-ene-1-carboxylate + CO2 [RHEA:25593]
Step 4 of 7: o-succinylbenzoate synthase (EC 4.2.1.113). Genes: menC (Psch_02354, A0A4Y7R9E8)
  (1R,6R)-6-hydroxy-2-succinyl-cyclohexa-2,4-diene-1-carboxylate = 2-succinylbenzoate + H2O [RHEA:10196]
Step 5 of 7: o-succinylbenzoate--CoA ligase (EC 6.2.1.26). Genes: menE (Psch_02355, A0A4Y7R8M3)
  2-succinylbenzoate + ATP + CoA = 2-succinylbenzoyl-CoA + AMP + diphosphate [RHEA:17009]
Step 6 of 7: 1,4-dihydroxy-2-naphthoyl-CoA synthase (EC 4.1.3.36). Genes: menB (Psch_02356, A0A4Y7R8L6)
  2-succinylbenzoyl-CoA + H(+) = 1,4-dihydroxy-2-naphthoyl-CoA + H2O [RHEA:26562]
